# Lipid metabolism > glycerolipid metabolism > glycerolipid degradation > triacylglycerol lipase activities

Organism: Solanum lycopersicum
Source: MapMan bin assignment (MapMan store resource 539)

Lipid metabolism > glycerolipid metabolism > glycerolipid degradation > triacylglycerol lipase activities > monoacylglycerol lipase (5):
- LOC101246087 (caffeoylshikimate esterase)
- LOC101255589 (caffeoylshikimate esterase)
- LOC101256743 (caffeoylshikimate esterase)
- LOC101266812 (caffeoylshikimate esterase)
- Solyc02g063200

Lipid metabolism > glycerolipid metabolism > glycerolipid degradation > triacylglycerol lipase activities > diacyl-/triacylglycerol lipase activities (15):
LOC101251362, LOC101263295, LOC101263181, Solyc10g079770, LOC101255057, Solyc02g090940, Solyc02g090920, LOC101267367, LOC101267789, LOC101258309, LOC101250773, Solyc04g078800, LOC101245063, LOC101255254, LOC101249884

Identifier: 5.2.10.1
Parent bin: Lipid metabolism > glycerolipid metabolism > glycerolipid degradation
Child terms with annotated genes: Lipid metabolism > glycerolipid metabolism > glycerolipid degradation > triacylglycerol lipase activities > monoacylglycerol lipase (5); Lipid metabolism > glycerolipid metabolism > glycerolipid degradation > triacylglycerol lipase activities > diacyl-/triacylglycerol lipase activities (15)
